antisynthetase syndrome
Mus musculus, Rat Genome Database disease ontology annotations

An autoimmune disease that is characterized by myositis, arthralgia, Raynaud phenomenon, mechanic hands, interstitial lung disease, and serum autoantibodies to aminoacyl transfer RNA synthetases.

Identifier: DOID:0080744
Parent terms: is a syndrome; is a autoimmune disease; is a myositis
Evidence codes: ISO sequence orthology

Genes annotated directly (2):
- Muc5b (mucin 5, subtype B, tracheobronchial): ISO from ClinVar PMID:21506741
- Il1b (interleukin 1 beta): ISO from ClinVar
